A KEGG organism pathway
Organism: Chitinophaga oryzae (Prokaryotes > Bacteria > Bacteroidota > Chitinophaga)
Genes are placed on KEGG's reference pathway by orthology. The organism may not use every step.

Reactions
* L-Methionine => S-Adenosyl-L-methionine. Orthophosphate + Diphosphate + S-Adenosyl-L-methionine <=> ATP + L-Methionine + H2O (R00177, EC 2.5.1.6). Catalysed by S-adenosylmethionine synthetase: HF329_06880.
* cis-beta-D-Glucosyl-2-hydroxycinnamate => cis-2-Hydroxycinnamate. cis-beta-D-Glucosyl-2-hydroxycinnamate + H2O <=> cis-2-Hydroxycinnamate + D-Glucose (R04998, EC 3.2.1.21). Catalysed by beta-glucosidase: bglX (HF329_01605), HF329_03035; beta-glucosidase: HF329_19705.

Name of this pathway: Biosynthesis of various plant secondary metabolites - Chitinophaga oryzae
KEGG pathway coy00999
Class: Metabolism > Biosynthesis of other secondary metabolites
